Protein modification > N-linked glycosylation > dolichol-phosphate-linked oligosaccharide precursor assembly > ALG13-ALG14 UDP-N-acetylglucosamine transferase complex > ALG14 membrane-anchor component
Ostreococcus lucimarinus, MapMan bin assignment (Mercator4 X4, Ensembl Plants 39)

Identifier: 18.1.4.2.2
Parent bin: Protein modification > N-linked glycosylation > dolichol-phosphate-linked oligosaccharide precursor assembly > ALG13-ALG14 UDP-N-acetylglucosamine transferase complex

Genes assigned to this bin (2):
- OSTLU_43197 (hypothetical protein)
- OSTLU_43228 (hypothetical protein)
